# Xylene degradation - Burkholderia vietnamiensis G4
KEGG pathway bvi00622
Organism: Burkholderia vietnamiensis G4 (Prokaryotes > Bacteria > Betaproteobacteria > Burkholderia)
The steps and any description are KEGG's general ones. This genome's genes are matched to them by orthology.
Class: Metabolism > Xenobiotics biodegradation and metabolism

Catechol meta-cleavage, catechol => acetyl-CoA / 4-methylcatechol => propanoyl-CoA (module M00569, complete in this genome):
1) Catechol => 2-Hydroxymuconate semialdehyde. Catechol + Oxygen <=> 2-Hydroxymuconate semialdehyde (R00816, EC 1.13.11.2). Catalysed by catechol 2,3-dioxygenase: Bcep1808_7600; catechol 2,3-dioxygenase: Bcep1808_5586.
2) 2-Hydroxymuconate semialdehyde => 2-Hydroxymuconate. 2-Hydroxymuconate semialdehyde + NAD+ + H2O <=> 2-Hydroxymuconate + NADH + H+ (R02762, EC 1.2.1.85). Catalysed by aminomuconate-semialdehyde/2-hydroxymuconate-6-semialdehyde dehydrogenase: Bcep1808_7602.
3) 2-Hydroxymuconate <=> gamma-Oxalocrotonate (R03966, EC 5.3.2.6). Catalysed by 4-oxalocrotonate tautomerase: Bcep1808_4282, Bcep1808_7607, Bcep1808_4231.
4) gamma-Oxalocrotonate => 2-Hydroxy-2,4-pentadienoate. gamma-Oxalocrotonate <=> 2-Hydroxy-2,4-pentadienoate + CO2 (R02602, EC 4.1.1.77). Catalysed by 2-oxo-3-hexenedioate decarboxylase: Bcep1808_7606.
- Alternative to steps 2-4: 2-Hydroxymuconate semialdehyde => 2-Hydroxy-2,4-pentadienoate. 2-Hydroxy-2,4-pentadienoate + Formate <=> 2-Hydroxymuconate semialdehyde + H2O (R02604, EC 3.7.1.9). Catalysed by 2-hydroxymuconate-semialdehyde hydrolase: Bcep1808_7611.
5) 2-Hydroxy-2,4-pentadienoate => 4-Hydroxy-2-oxopentanoate. 2-Hydroxy-2,4-pentadienoate + H2O <=> 4-Hydroxy-2-oxopentanoate (R02601, EC 4.2.1.80). Catalysed by 2-keto-4-pentenoate hydratase: Bcep1808_5386; 2-oxopent-4-enoate/cis-2-oxohex-4-enoate hydratase: Bcep1808_7603.
6) 4-Hydroxy-2-oxopentanoate => Pyruvate + Acetaldehyde. Acetaldehyde + Pyruvate <=> 4-Hydroxy-2-oxopentanoate (R00750, EC 4.1.3.39). Catalysed by 4-hydroxy 2-oxovalerate aldolase: Bcep1808_5384; 4-hydroxy-2-oxovalerate/4-hydroxy-2-oxohexanoate aldolase: Bcep1808_7605.
7) Acetaldehyde <=> Acetyl-CoA. Acetaldehyde + CoA + NAD+ <=> Acetyl-CoA + NADH + H+ (R00228, EC 1.2.1.10). Catalysed by acetaldehyde dehydrogenase: Bcep1808_5385; acetaldehyde/propanal dehydrogenase: Bcep1808_7604.
8) New starting compound: 4-Methylcatechol => 2-Hydroxy-5-methyl-cis,cis-muconic semialdehyde. 4-Methylcatechol + Oxygen <=> 2-Hydroxy-5-methyl-cis,cis-muconic semialdehyde (R05295, EC 1.13.11.2). Catalysed by catechol 2,3-dioxygenase: Bcep1808_7600; catechol 2,3-dioxygenase: Bcep1808_5586.
9) 2-Hydroxy-5-methyl-cis,cis-muconic semialdehyde => 2-Hydroxy-5-methyl-cis,cis-muconate. 2-Hydroxy-5-methyl-cis,cis-muconic semialdehyde + NAD+ + H2O <=> 2-Hydroxy-5-methyl-cis,cis-muconate + NADH + H+ (R05353, EC 1.2.1.85). Catalysed by aminomuconate-semialdehyde/2-hydroxymuconate-6-semialdehyde dehydrogenase: Bcep1808_7602.
10) 2-Hydroxy-5-methyl-cis,cis-muconate <=> 2-Oxo-5-methyl-cis-muconate (R05389, EC 5.3.2.6). Catalysed by 4-oxalocrotonate tautomerase: Bcep1808_4282, Bcep1808_7607, Bcep1808_4231.
11) 2-Oxo-5-methyl-cis-muconate => 2-Hydroxy-cis-hex-2,4-dienoate. 2-Oxo-5-methyl-cis-muconate <=> 2-Hydroxy-cis-hex-2,4-dienoate + CO2 (R05374, EC 4.1.1.77). Catalysed by 2-oxo-3-hexenedioate decarboxylase: Bcep1808_7606.
- Alternative to steps 9-11: 2-Hydroxy-5-methyl-cis,cis-muconic semialdehyde => 2-Hydroxy-cis-hex-2,4-dienoate. 2-Hydroxy-5-methyl-cis,cis-muconic semialdehyde + H2O <=> Formate + 2-Hydroxy-cis-hex-2,4-dienoate (R05865, EC 3.7.1.9). Catalysed by 2-hydroxymuconate-semialdehyde hydrolase: Bcep1808_7611.
12) 2-Hydroxy-cis-hex-2,4-dienoate => 4-Hydroxy-2-oxohexanoic acid. 2-Hydroxy-cis-hex-2,4-dienoate + H2O <=> 4-Hydroxy-2-oxohexanoic acid (R05864, EC 4.2.1.132). Catalysed by 2-oxopent-4-enoate/cis-2-oxohex-4-enoate hydratase: Bcep1808_7603.
13) 4-Hydroxy-2-oxohexanoic acid => Pyruvate + Propanal. Propanal + Pyruvate <=> 4-Hydroxy-2-oxohexanoic acid (R05298, EC 4.1.3.43). Catalysed by 4-hydroxy-2-oxovalerate/4-hydroxy-2-oxohexanoate aldolase: Bcep1808_7605.
14) Propanal <=> Propanoyl-CoA. Propanal + NAD+ + CoA <=> Propanoyl-CoA + NADH + H+ (R09097, EC 1.2.1.87). Catalysed by acetaldehyde/propanal dehydrogenase: Bcep1808_7604.

Benzoate degradation, benzoate => catechol / methylbenzoate => methylcatechol (module M00551, complete in this genome):
1) Benzoate => (1R,6S)-1,6-Dihydroxycyclohexa-2,4-diene-1-carboxylate. Benzoate + NADH + H+ + Oxygen <=> (1R,6S)-1,6-Dihydroxycyclohexa-2,4-diene-1-carboxylate + NAD+ (R05621, EC 1.14.12.10). Catalysed by benzoate/toluate 1,2-dioxygenase subunit alpha: Bcep1808_5825; benzoate/toluate 1,2-dioxygenase subunit beta: Bcep1808_5826; benzoate/toluate 1,2-dioxygenase reductase component: Bcep1808_5827.
2) (1R,6S)-1,6-Dihydroxycyclohexa-2,4-diene-1-carboxylate => Catechol. (1R,6S)-1,6-Dihydroxycyclohexa-2,4-diene-1-carboxylate + NAD+ <=> Catechol + NADH + CO2 + H+ (R00813, EC 1.3.1.25). Catalysed by dihydroxycyclohexadiene carboxylate dehydrogenase: Bcep1808_5828.
3) New starting compound: Toluate => cis-1,2-Dihydroxy-4-methylcyclohexa-3,5-diene-1-carboxylate. Toluate + Oxygen + NADH + H+ <=> cis-1,2-Dihydroxy-4-methylcyclohexa-3,5-diene-1-carboxylate + NAD+ (R05290, EC 1.14.12.-). Catalysed by benzoate/toluate 1,2-dioxygenase subunit alpha: Bcep1808_5825; benzoate/toluate 1,2-dioxygenase subunit beta: Bcep1808_5826; benzoate/toluate 1,2-dioxygenase reductase component: Bcep1808_5827.
4) cis-1,2-Dihydroxy-4-methylcyclohexa-3,5-diene-1-carboxylate => 4-Methylcatechol. cis-1,2-Dihydroxy-4-methylcyclohexa-3,5-diene-1-carboxylate + NAD+ <=> 4-Methylcatechol + CO2 + NADH + H+ (R05292, EC 1.3.1.67). Catalysed by dihydroxycyclohexadiene carboxylate dehydrogenase: Bcep1808_5828.
5) New starting compound: o-Toluate => 1,2-Dihydroxy-6-methylcyclohexa-3,5-dienecarboxylate. o-Toluate + Oxygen + NADH + H+ <=> 1,2-Dihydroxy-6-methylcyclohexa-3,5-dienecarboxylate + NAD+ (R05428, EC 1.14.12.-). Catalysed by benzoate/toluate 1,2-dioxygenase subunit alpha: Bcep1808_5825; benzoate/toluate 1,2-dioxygenase subunit beta: Bcep1808_5826; benzoate/toluate 1,2-dioxygenase reductase component: Bcep1808_5827.
6) 1,2-Dihydroxy-6-methylcyclohexa-3,5-dienecarboxylate => 2,3-Dihydroxytoluene. 1,2-Dihydroxy-6-methylcyclohexa-3,5-dienecarboxylate + NAD+ <=> 2,3-Dihydroxytoluene + NADH + CO2 + H+ (R05314, EC 1.3.1.68). Catalysed by dihydroxycyclohexadiene carboxylate dehydrogenase: Bcep1808_5828.
7) New starting compound: m-Methylbenzoate => 1,6-Dihydroxy-5-methylcyclohexa-2,4-dienecarboxylate. m-Methylbenzoate + NADH + Oxygen + H+ <=> 1,6-Dihydroxy-5-methylcyclohexa-2,4-dienecarboxylate + NAD+ (R05665, EC 1.14.12.-). Catalysed by benzoate/toluate 1,2-dioxygenase subunit alpha: Bcep1808_5825; benzoate/toluate 1,2-dioxygenase subunit beta: Bcep1808_5826; benzoate/toluate 1,2-dioxygenase reductase component: Bcep1808_5827.
8) 1,6-Dihydroxy-5-methylcyclohexa-2,4-dienecarboxylate => 2,3-Dihydroxytoluene. 1,6-Dihydroxy-5-methylcyclohexa-2,4-dienecarboxylate + NAD+ <=> 2,3-Dihydroxytoluene + CO2 + NADH + H+ (R05309, EC 1.3.1.-). Catalysed by dihydroxycyclohexadiene carboxylate dehydrogenase: Bcep1808_5828.

Further reactions:
- Toluate => cis-1,2-Dihydroxy-4-methylcyclohexa-3,5-diene-1-carboxylate. Toluate + Oxygen + NADPH + H+ <=> cis-1,2-Dihydroxy-4-methylcyclohexa-3,5-diene-1-carboxylate + NADP+ (R05291, EC 1.14.12.-). Catalysed by benzoate/toluate 1,2-dioxygenase subunit alpha: Bcep1808_5825; benzoate/toluate 1,2-dioxygenase subunit beta: Bcep1808_5826; benzoate/toluate 1,2-dioxygenase reductase component: Bcep1808_5827.
- cis-1,2-Dihydroxy-4-methylcyclohexa-3,5-diene-1-carboxylate => 4-Methylcatechol. cis-1,2-Dihydroxy-4-methylcyclohexa-3,5-diene-1-carboxylate + NADP+ <=> 4-Methylcatechol + CO2 + NADPH + H+ (R05293, EC 1.3.1.67). Catalysed by dihydroxycyclohexadiene carboxylate dehydrogenase: Bcep1808_5828.
- 2,3-Dihydroxytoluene => 2-Hydroxy-6-keto-2,4-heptadienoate. 2,3-Dihydroxytoluene + Oxygen <=> 2-Hydroxy-6-keto-2,4-heptadienoate (R04089, EC 1.13.11.2). Catalysed by catechol 2,3-dioxygenase: Bcep1808_7600; catechol 2,3-dioxygenase: Bcep1808_5586.

Modules complete in this genome:
- Benzoate degradation, benzoate => catechol / methylbenzoate => methylcatechol (M00551)
- Catechol meta-cleavage, catechol => acetyl-CoA / 4-methylcatechol => propanoyl-CoA (M00569)
